One subsystem of EMBL GEMs Streptomonospora alba YIM 90003, a genome-scale metabolic model of Streptomonospora alba YIM 90003: 6 reactions and 7 genes.
The model file names no subsystems; reactions are grouped by the subsystem or pathway that their identifiers have in BiGG, VMH, KEGG or MetaCyc, so a group may be only a fragment of its pathway.

1. Acetyl-CoA synthetase, EC 6.2.1.1
   Acetate + ATP + CoA => Acetyl-CoA + AMP + Diphosphate  (cytosol)
   Genes: WP_040270614.1 or WP_040272717.1

2. Aldose reductase (acetol)
   Acetol + H+ + NADPH => (S)-Propane-1,2-diol + NADP+  (cytosol)
   Genes: WP_040271219.1

3. Oxaloacetate decarboxylase, EC 4.1.1.3
   H+ + Oxaloacetate => CO2 + Pyruvate  (cytosol)
   Genes: WP_040273742.1

4. Pyruvate decarboxylase, EC 4.1.1.1
   H+ + Pyruvate => Acetaldehyde + CO2  (cytosol)
   Genes: WP_052809505.1

5. Alcohol dehydrogenase  reverse rxn  acetaldehyde   ethanol, EC 1.1.1.71
   Acetaldehyde + H+ + NADH => Ethanol + NAD+  (cytosol)
   Genes: WP_040271056.1 or WP_040276649.1

6. Alcohol dehydrogenase (ethanol), EC 1.1.1.71
   Ethanol + NAD+ <=> Acetaldehyde + H+ + NADH  (cytosol)
   Genes: WP_040271056.1 or WP_040271219.1 or WP_040276649.1

Genes: WP_040270614.1, WP_040272717.1, WP_040271056.1, WP_040276649.1, WP_040271219.1, WP_040273742.1, WP_052809505.1

Subsystem: Pyruvate metabolism